Organism: Leptospira gomenensis. Proteins placed by automatic annotation (unreviewed entries).

Sub-pathway: L-glutamate 5-semialdehyde from L-glutamate
Step 1 of 2: glutamate 5-kinase (EC 2.7.2.11). Genes: proB (EHQ17_16380, A0A5F1Z2V4)
  L-glutamate + ATP = L-glutamyl 5-phosphate + ADP [RHEA:14877]
Step 2 of 2: glutamate-5-semialdehyde dehydrogenase (EC 1.2.1.41). Genes: proA (EHQ17_16375, A0A5F1Z2E6)
  L-glutamate 5-semialdehyde + phosphate + NADP(+) = L-glutamyl 5-phosphate + NADPH + H(+) [RHEA:19541]

Sub-pathway: L-proline from L-glutamate 5-semialdehyde
Step 1 of 1: pyrroline-5-carboxylate reductase (EC 1.5.1.2). Genes: proC (EHQ17_14015, A0A5F1Y9N6)
  L-proline + NADP(+) = (S)-1-pyrroline-5-carboxylate + NADPH + 2 H(+) [RHEA:14109]
  L-proline + NAD(+) = (S)-1-pyrroline-5-carboxylate + NADH + 2 H(+) [RHEA:14105]

Not placed at a step:
Other members. Genes: rocD (EHQ17_17940, A0A5F1Y5N3)

Pathway: L-proline biosynthesis (amino-acid biosynthesis) in Leptospira gomenensis.
